Phosphatidylethanolamine biosynthesis in Microbotryum intermedium

Class: Phospholipid metabolism. Proteins placed by automatic annotation (unreviewed entries).

Sub-pathway: phosphatidylethanolamine from CDP-diacylglycerol
Step 2 of 2: phosphatidylserine decarboxylase (EC 4.1.1.65). Genes: PSD1 (BQ2448_2921, A0A238FH52), PSD2 (BQ2448_7332, A0A238FQN4)
  a 1,2-diacyl-sn-glycero-3-phospho-L-serine + H(+) = a 1,2-diacyl-sn-glycero-3-phosphoethanolamine + CO2 [RHEA:20828]
